Organism: Lolium perenne
Source: MapMan bin assignment (PLAZA 5.0)

Genes assigned to this bin (2):
- V3.Lp_chr4_0G27092
- V3.Lp_chr1_0G10528

MapMan bin: External stimuli response > pathogen > pattern-triggered immunity (PTI) network > bacterial elicitor response > protein kinase (BSK1)
Identifier: 26.9.1.1.2
Parent bin: External stimuli response > pathogen > pattern-triggered immunity (PTI) network > bacterial elicitor response
